A KEGG organism pathway
Organism: Caldicellulosiruptor saccharolyticus (Prokaryotes > Bacteria > other Bacillota > Caldicellulosiruptor)
Derived from the reference map by orthology, which does not show that the pathway is active here.

[Reactions]
- L-Tyrosine <=> 3-(4-Hydroxyphenyl)pyruvate. L-Tyrosine + 2-Oxoglutarate <=> 3-(4-Hydroxyphenyl)pyruvate + L-Glutamate (R00734, EC 2.6.1.1, 2.6.1.9). Catalysed by aspartate aminotransferase: Csac_1578; histidinol-phosphate aminotransferase: Csac_2024, Csac_2697.
- Prephenate => 3-(4-Hydroxyphenyl)pyruvate. Prephenate + NAD+ <=> 3-(4-Hydroxyphenyl)pyruvate + CO2 + NADH + H+ (R01728, EC 1.3.1.12). Catalysed by prephenate dehydrogenase: Csac_2699.

Name of this pathway: Novobiocin biosynthesis - Caldicellulosiruptor saccharolyticus
KEGG pathway csc00401
Class: Metabolism > Biosynthesis of other secondary metabolites
